Glycine, serine and threonine metabolism in Vibrio natriegens NBRC 15636 = ATCC 14048 = DSM 759
Subsystem of modelc (27410/27410-2020-group-project-group-7_vibrio-natriegens), a genome-scale metabolic model of Vibrio natriegens NBRC 15636 = ATCC 14048 = DSM 759. It holds 5 reactions and 6 genes.
The model file names no subsystems; reactions are grouped by the subsystem or pathway that their identifiers have in BiGG, VMH, KEGG or MetaCyc, so a group may be only a fragment of its pathway.

- Betaine aldehyde + H2O + NAD+ → Glycine betaine + 2 H+ + NADH in the cytosol. Betaine-aldehyde dehydrogenase (EC 1.2.1.8), encoded by WP_020333793.1 or WP_020335441.1.
- Glycine betaine + L-Homocysteine → L-Methionine + N,N-Dimethylglycine in the cytosol. Betaine-homocysteine S-methyltransferase (EC 2.1.1.5), no gene assigned.
- FAD + H2O + N,N-Dimethylglycine ⇌ FADH2 + Formaldehyde + Sarcosine in the cytosol. DMGDH, no gene assigned.
- Glycine + H+ + Lipoylprotein → CO2 + S Aminomethyldihydrolipoylprotein in the cytosol. Glycine-cleavage complex (EC 1.4.4.2), encoded by WP_020336079.1.
- 2-Oxobutanoate + CoA + NAD+ → CO2 + NADH + Propanoyl-CoA in the cytosol. 2-Oxobutanoate dehydrogenase, cytosolic, encoded by WP_014234327.1 and WP_020334965.1 and WP_020334966.1.